Organism: Methylobacterium pseudosasicola. Proteins placed by automatic annotation (unreviewed entries).

Other members. Genes: SAMN05192568_1002199 (A0A1I4G4D3)

Pathway: purine nucleoside salvage (purine metabolism) in Methylobacterium pseudosasicola.
